A KEGG organism pathway
Organism: Shewanella psychropiezotolerans (Prokaryotes > Bacteria > other Gammaproteobacteria > Shewanella)
Genes are placed on KEGG's reference pathway by orthology. The organism may not use every step.
Only part of this genome's gene assignments is listed here.

Reaction sequence 1:
Step 1: L-Leucine <=> 4-Methyl-2-oxopentanoate. L-Leucine + 2-Oxoglutarate <=> 4-Methyl-2-oxopentanoate + L-Glutamate (R01090, EC 2.6.1.42). Catalysed by branched-chain amino acid aminotransferase: FM037_25325, FM037_25900.
Step 2: 4-Methyl-2-oxopentanoate + Enzyme N6-(lipoyl)lysine => [Dihydrolipoyllysine-residue (2-methylpropanoyl)transferase] S-(3-methylbutanoyl)dihydrolipoyllysine. 4-Methyl-2-oxopentanoate + Thiamin diphosphate <=> 3-Methyl-1-hydroxybutyl-ThPP + CO2 (R07601, EC 1.2.4.4). Catalysed by 2-oxoisovalerate dehydrogenase E1 component subunit alpha: FM037_13125; 2-oxoisovalerate dehydrogenase E1 component subunit beta: FM037_13130; 2-oxoisovalerate dehydrogenase E1 component: FM037_22870. Then: 3-Methyl-1-hydroxybutyl-ThPP + Enzyme N6-(lipoyl)lysine <=> [Dihydrolipoyllysine-residue (2-methylpropanoyl)transferase] S-(3-methylbutanoyl)dihydrolipoyllysine + Thiamin diphosphate (R07602, EC 1.2.4.4). Catalysed by 2-oxoisovalerate dehydrogenase E1 component subunit alpha: FM037_13125; 2-oxoisovalerate dehydrogenase E1 component subunit beta: FM037_13130; 2-oxoisovalerate dehydrogenase E1 component: FM037_22870.
Step 3: [Dihydrolipoyllysine-residue (2-methylpropanoyl)transferase] S-(3-methylbutanoyl)dihydrolipoyllysine => 3-Methylbutanoyl-CoA + Enzyme N6-(dihydrolipoyl)lysine. 3-Methylbutanoyl-CoA + Enzyme N6-(dihydrolipoyl)lysine <=> CoA + [Dihydrolipoyllysine-residue (2-methylpropanoyl)transferase] S-(3-methylbutanoyl)dihydrolipoyllysine (R04097, EC 2.3.1.168). Catalysed by 2-oxoisovalerate dehydrogenase E2 component (dihydrolipoyl transacylase): FM037_13135.
Step 4: Enzyme N6-(dihydrolipoyl)lysine => Enzyme N6-(lipoyl)lysine. Enzyme N6-(dihydrolipoyl)lysine + NAD+ <=> Enzyme N6-(lipoyl)lysine + NADH + H+ (R07618, EC 1.8.1.4). Catalysed by dihydrolipoyl dehydrogenase: lpdA (FM037_01750).
Step 5: From the product of step 3: 3-Methylbutanoyl-CoA => 3-Methylcrotonyl-CoA. 3-Methylbutanoyl-CoA + FAD <=> 3-Methylcrotonyl-CoA + FADH2 (R04095, EC 1.3.8.4). Catalysed by isovaleryl-CoA dehydrogenase: FM037_19935.
Step 6: 3-Methylcrotonyl-CoA => 3-Methylglutaconyl-CoA. ATP + 3-Methylcrotonyl-CoA + HCO3- <=> ADP + Orthophosphate + 3-Methylglutaconyl-CoA (R04138, EC 6.4.1.4). Catalysed by 3-methylcrotonyl-CoA carboxylase alpha subunit: FM037_19950; 3-methylcrotonyl-CoA carboxylase beta subunit: FM037_19940.
Step 7: 3-Methylglutaconyl-CoA <=> (S)-3-Hydroxy-3-methylglutaryl-CoA. (S)-3-Hydroxy-3-methylglutaryl-CoA <=> 3-Methylglutaconyl-CoA + H2O (R02085, EC 4.2.1.18). Catalysed by methylglutaconyl-CoA hydratase: FM037_19945.
Step 8: (S)-3-Hydroxy-3-methylglutaryl-CoA => Acetoacetate. (S)-3-Hydroxy-3-methylglutaryl-CoA <=> Acetyl-CoA + Acetoacetate (R01360, EC 4.1.3.4). Catalysed by hydroxymethylglutaryl-CoA lyase: FM037_19955.

Further reactions:
- 3-Methyl-2-oxobutanoic acid + Thiamin diphosphate => 2-Methyl-1-hydroxypropyl-ThPP. 3-Methyl-2-oxobutanoic acid + Thiamin diphosphate <=> 2-Methyl-1-hydroxypropyl-ThPP + CO2 (R07599, EC 1.2.4.4). Catalysed by 2-oxoisovalerate dehydrogenase E1 component subunit alpha: FM037_13125; 2-oxoisovalerate dehydrogenase E1 component subunit beta: FM037_13130; 2-oxoisovalerate dehydrogenase E1 component: FM037_22870.
- 2-Methyl-1-hydroxypropyl-ThPP + Enzyme N6-(lipoyl)lysine <=> [Dihydrolipoyllysine-residue (2-methylpropanoyl)transferase] S-(2-methylpropanoyl)dihydrolipoyllysine + Thiamin diphosphate (R07600, EC 1.2.4.4). Catalysed by 2-oxoisovalerate dehydrogenase E1 component subunit alpha: FM037_13125; 2-oxoisovalerate dehydrogenase E1 component subunit beta: FM037_13130; 2-oxoisovalerate dehydrogenase E1 component: FM037_22870.
- (S)-3-Methyl-2-oxopentanoic acid + Thiamin diphosphate => 2-Methyl-1-hydroxybutyl-ThPP. (S)-3-Methyl-2-oxopentanoic acid + Thiamin diphosphate <=> 2-Methyl-1-hydroxybutyl-ThPP + CO2 (R07603, EC 1.2.4.4). Catalysed by 2-oxoisovalerate dehydrogenase E1 component subunit alpha: FM037_13125; 2-oxoisovalerate dehydrogenase E1 component subunit beta: FM037_13130; 2-oxoisovalerate dehydrogenase E1 component: FM037_22870.
- Enzyme N6-(lipoyl)lysine + 2-Methyl-1-hydroxybutyl-ThPP => [Dihydrolipoyllysine-residue (2-methylpropanoyl)transferase] S-(2-methylbutanoyl)dihydrolipoyllysine + Thiamin diphosphate. 2-Methyl-1-hydroxybutyl-ThPP + Enzyme N6-(lipoyl)lysine <=> [Dihydrolipoyllysine-residue (2-methylpropanoyl)transferase] S-(2-methylbutanoyl)dihydrolipoyllysine + Thiamin diphosphate (R07604, EC 1.2.4.4). Catalysed by 2-oxoisovalerate dehydrogenase E1 component subunit alpha: FM037_13125; 2-oxoisovalerate dehydrogenase E1 component subunit beta: FM037_13130; 2-oxoisovalerate dehydrogenase E1 component: FM037_22870.
- [Dihydrolipoyllysine-residue (2-methylpropanoyl)transferase] S-(2-methylbutanoyl)dihydrolipoyllysine => (S)-2-Methylbutanoyl-CoA + Enzyme N6-(dihydrolipoyl)lysine. (S)-2-Methylbutanoyl-CoA + Enzyme N6-(dihydrolipoyl)lysine <=> CoA + [Dihydrolipoyllysine-residue (2-methylpropanoyl)transferase] S-(2-methylbutanoyl)dihydrolipoyllysine (R03174, EC 2.3.1.168). Catalysed by 2-oxoisovalerate dehydrogenase E2 component (dihydrolipoyl transacylase): FM037_13135.
- 2-Methylbut-2-enoyl-CoA => (2S,3S)-3-Hydroxy-2-methylbutanoyl-CoA. (2S,3S)-3-Hydroxy-2-methylbutanoyl-CoA <=> 2-Methylbut-2-enoyl-CoA + H2O (R04204, EC 4.2.1.17). Catalysed by 3-hydroxyacyl-CoA dehydrogenase / enoyl-CoA hydratase / 3-hydroxybutyryl-CoA epimerase: fadJ (FM037_18595); 3-hydroxyacyl-CoA dehydrogenase / enoyl-CoA hydratase / 3-hydroxybutyryl-CoA epimerase / enoyl-CoA isomerase: fadB (FM037_00115).
- (2S,3S)-3-Hydroxy-2-methylbutanoyl-CoA <=> 2-Methylacetoacetyl-CoA. (2S,3S)-3-Hydroxy-2-methylbutanoyl-CoA + NAD+ <=> 2-Methylacetoacetyl-CoA + NADH + H+ (R04203, EC 1.1.1.35). Catalysed by 3-hydroxyacyl-CoA dehydrogenase / enoyl-CoA hydratase / 3-hydroxybutyryl-CoA epimerase: fadJ; 3-hydroxyacyl-CoA dehydrogenase / enoyl-CoA hydratase / 3-hydroxybutyryl-CoA epimerase / enoyl-CoA isomerase: fadB.
- 2-Methylacetoacetyl-CoA => Propanoyl-CoA + Acetyl-CoA. Propanoyl-CoA + Acetyl-CoA <=> CoA + 2-Methylacetoacetyl-CoA (R00927, EC 2.3.1.16). Catalysed by acetyl-CoA acyltransferase: fadA (FM037_00110), fadI (FM037_18600).
- Acetyl-CoA <=> Acetoacetyl-CoA. 2 Acetyl-CoA <=> CoA + Acetoacetyl-CoA (R00238, EC 2.3.1.16, 2.3.1.9). Catalysed by acetyl-CoA C-acetyltransferase: FM037_19765; acetyl-CoA acyltransferase: fadA, fadI.
- [Dihydrolipoyllysine-residue (2-methylpropanoyl)transferase] S-(2-methylpropanoyl)dihydrolipoyllysine => 2-Methylpropanoyl-CoA + Enzyme N6-(dihydrolipoyl)lysine. 2-Methylpropanoyl-CoA + Enzyme N6-(dihydrolipoyl)lysine <=> CoA + [Dihydrolipoyllysine-residue (2-methylpropanoyl)transferase] S-(2-methylpropanoyl)dihydrolipoyllysine (R02662, EC 2.3.1.168). Catalysed by 2-oxoisovalerate dehydrogenase E2 component (dihydrolipoyl transacylase): FM037_13135.
- 2-Methylprop-2-enoyl-CoA => (S)-3-Hydroxyisobutyryl-CoA. 2-Methylprop-2-enoyl-CoA + H2O <=> (S)-3-Hydroxyisobutyryl-CoA (R04224, EC 4.2.1.17). Catalysed by 3-hydroxyacyl-CoA dehydrogenase / enoyl-CoA hydratase / 3-hydroxybutyryl-CoA epimerase: fadJ; 3-hydroxyacyl-CoA dehydrogenase / enoyl-CoA hydratase / 3-hydroxybutyryl-CoA epimerase / enoyl-CoA isomerase: fadB.
- (S)-3-Hydroxyisobutyrate <=> (S)-Methylmalonate semialdehyde. (S)-3-Hydroxyisobutyrate + NAD+ <=> (S)-Methylmalonate semialdehyde + NADH + H+ (R05066, EC 1.1.1.31). Catalysed by 3-hydroxyisobutyrate dehydrogenase: mmsB (FM037_19740).
- Methylmalonate => (R)-Methylmalonyl-CoA. Methylmalonate + CoA + ATP <=> (R)-Methylmalonyl-CoA + AMP + Diphosphate (R03383, EC 6.2.1.-). Catalysed by malonyl-CoA/methylmalonyl-CoA synthetase: FM037_08905.
- 3-Methylcrotonyl-CoA <=> 3-Hydroxyisovaleryl-CoA. 3-Hydroxyisovaleryl-CoA <=> 3-Methylcrotonyl-CoA + H2O (R04137, EC 4.2.1.17). Catalysed by 3-hydroxyacyl-CoA dehydrogenase / enoyl-CoA hydratase / 3-hydroxybutyryl-CoA epimerase: fadJ; 3-hydroxyacyl-CoA dehydrogenase / enoyl-CoA hydratase / 3-hydroxybutyryl-CoA epimerase / enoyl-CoA isomerase: fadB.
- Acetoacetate <=> Acetoacetyl-CoA. Succinyl-CoA + Acetoacetate <=> Succinate + Acetoacetyl-CoA (R00410, EC 2.8.3.5). Catalysed by 3-oxoacid CoA-transferase subunit B: FM037_19965.
- L-Valine <=> 3-Methyl-2-oxobutanoic acid. L-Valine + 2-Oxoglutarate <=> 3-Methyl-2-oxobutanoic acid + L-Glutamate (R01214, EC 2.6.1.42). Catalysed by branched-chain amino acid aminotransferase: FM037_25325, FM037_25900.
- 2-Methyl-3-oxopropanoate => Propanoyl-CoA. 2-Methyl-3-oxopropanoate + CoA + NAD+ <=> Propanoyl-CoA + CO2 + NADH + H+ (R00922, EC 1.2.1.27). Catalysed by malonate-semialdehyde dehydrogenase (acetylating) / methylmalonate-semialdehyde dehydrogenase: FM037_05715, FM037_19760.
- L-Isoleucine <=> (S)-3-Methyl-2-oxopentanoic acid. L-Isoleucine + 2-Oxoglutarate <=> (S)-3-Methyl-2-oxopentanoic acid + L-Glutamate (R02199, EC 2.6.1.42). Catalysed by branched-chain amino acid aminotransferase: FM037_25325, FM037_25900.
- L-3-Aminoisobutanoate <=> (S)-Methylmalonate semialdehyde. L-Alanine + (S)-Methylmalonate semialdehyde <=> Pyruvate + L-3-Aminoisobutanoate (R04187, EC 2.6.1.18). Catalysed by beta-alanine--pyruvate transaminase: FM037_05720.
- L-3-Aminoisobutanoate <=> (S)-Methylmalonate semialdehyde. L-3-Aminoisobutanoate + 2-Oxoglutarate <=> (S)-Methylmalonate semialdehyde + L-Glutamate (R04188, EC 2.6.1.22). Catalysed by 4-aminobutyrate aminotransferase / (S)-3-amino-2-methylpropionate transaminase / 5-aminovalerate transaminase: gabT (FM037_04185).

The pathway described above: Valine, leucine and isoleucine degradation - Shewanella psychropiezotolerans
KEGG pathway spsh00280
Class: Metabolism > Amino acid metabolism

Modules complete in this genome:
- Leucine degradation, leucine => acetoacetate + acetyl-CoA (M00036)
